Organism: Solanum lycopersicum
Source: MapMan bin assignment (MapMan store resource 539)

Genes assigned to this bin (3):
- LOC101259540 (serine/threonine-protein phosphatase 2A 65 kDa regulatory subunit A)
- LOC101267244 (protein phosphatase 2A subunit A)
- Solyc04g007100

MapMan bin: Cell division > cytokinesis > preprophase microtubule organization > TON1-TRM-PP2A (TTP) preprophase band formation complex > PP2A-phosphatase subcomplex > scaffold component
Identifier: 13.4.1.2.3.2
Parent bin: Cell division > cytokinesis > preprophase microtubule organization > TON1-TRM-PP2A (TTP) preprophase band formation complex > PP2A-phosphatase subcomplex
